Protein biosynthesis > ribosome biogenesis > rRNA biosynthesis > rRNA transcription > rDNA transcriptional regulator (NOF1)
Miscanthus sinensis, MapMan bin assignment (PLAZA 5.0)

Identifier: 17.1.1.1.2
Parent bin: Protein biosynthesis > ribosome biogenesis > rRNA biosynthesis > rRNA transcription

Genes assigned to this bin (2):
- MisinT409600
- Misin14G041300
